Organism: Oryza glumipatula. Proteins placed by automatic annotation (unreviewed entries).

Sub-pathway: UDP-alpha-D-glucuronate from UDP-alpha-D-glucose
Step 1 of 1: UDP-glucose 6-dehydrogenase (EC 1.1.1.22). Genes: OGLUM03G22790 (A0A0D9Z952), OGLUM03G26330 (A0A0D9ZAD1), OGLUM03G34510 (A0A0D9ZDE4), OGLUM07G00760 (A0A0E0AF43), OGLUM12G11980 (A0A0E0BS68)
  UDP-alpha-D-glucose + 2 NAD(+) + H2O = UDP-alpha-D-glucuronate + 2 NADH + 3 H(+) [RHEA:23596]

Pathway: UDP-alpha-D-glucuronate biosynthesis (nucleotide-sugar biosynthesis) in Oryza glumipatula.
